One subsystem of Psychrobacter_glaciei_S2_bc02_testmultiplegenomes (TheMEMOLab/SalmonMicrobialGenomeAtlas_SMGA), a genome-scale metabolic model of Psychrobacter glaciei: 18 reactions and 14 genes.
The model file names no subsystems; reactions are grouped by the subsystem or pathway that their identifiers have in BiGG, VMH, KEGG or MetaCyc, so a group may be only a fragment of its pathway.

- H2O + Phosphoenolpyruvate + D-Arabinose 5-phosphate → Phosphate + 3-Deoxy-D-manno-octulosonate 8-phosphate in the cytosol. phosphoenolpyruvate D arabinose 5 phosphate C 1 carboxyvinyltransferase phosphate hydrolysing 2 carboxy 2 oxoethyl forming (EC 2.5.1.55, 4.1.2.16), encoded by Psychrobacter_glaciei_S2_bc02__testmultiplegenomes.RAST.CDS.1209.
- H2O + 3-Deoxy-D-manno-octulosonate 8-phosphate → Phosphate + 3-Deoxy-D-manno-2-octulosonate in the cytosol. 3 Deoxy D manno octulosonate 8 phosphate 8 phosphohydrolase (EC 3.1.3.45), encoded by Psychrobacter_glaciei_S2_bc02__testmultiplegenomes.RAST.CDS.799.
- CTP + 3-Deoxy-D-manno-2-octulosonate → H+ + Diphosphate + CMP-3-deoxy-D-manno-octulosonate in the cytosol. CTP 3 deoxy D manno octulosonate cytidylyltransferase (EC 2.7.7.38), encoded by Psychrobacter_glaciei_S2_bc02__testmultiplegenomes.RAST.CDS.750 or Psychrobacter_glaciei_S2_bc02__testmultiplegenomes.RAST.CDS.749.
- CMP-3-deoxy-D-manno-octulosonate + 2,3,2'3'-Tetrakis(beta-hydroxymyristoyl)-D-glucosaminyl-1,6-beta-D-glucosamine 1,4'-bisphosphate ⇌ H+ + CMP + KDO-lipid IV(A) in the cytosol. CMP 3 deoxy D manno oct 2 ulosonate lipid IVA 3 deoxy D manno oct 2 ulosonate transferase (EC 2.4.99.12), encoded by Psychrobacter_glaciei_S2_bc02__testmultiplegenomes.RAST.CDS.1143.
- CMP-3-deoxy-D-manno-octulosonate + KDO-lipid IV(A) ⇌ H+ + CMP + KDO(2)-lipid IV(A) in the cytosol. CMP 3 deoxy D manno oct 2 ulosonate KDO lipid IVA 3 deoxy D manno oct 2 ulosonate transferase (EC 2.4.99.13), encoded by Psychrobacter_glaciei_S2_bc02__testmultiplegenomes.RAST.CDS.1143.
- KDO(2)-lipid IV(A) + Dodecanoyl-ACP (n-C12:0ACP) → ACP + KDO(2)-lipid IV(A) with laurate in the cytosol. R05146 (EC 2.3.1.-, 2.3.1.241), encoded by Psychrobacter_glaciei_S2_bc02__testmultiplegenomes.RAST.CDS.2929 or Psychrobacter_glaciei_S2_bc02__testmultiplegenomes.RAST.CDS.140.
- Myristoyl-ACP (n-C14:0ACP) + KDO(2)-lipid IV(A) with laurate → ACP + KDO(2)-lipid (A) in the cytosol. R05075 (EC 2.3.1.-), encoded by unknown gene.
- Sedoheptulose 7-phosphate → D-Glycero-D-manno-heptose 7-phosphate in the cytosol. D glycero beta D manno heptose 7 phosphate aldose ketose isomerase (EC 5.3.1.28), encoded by unknown gene.
- ATP + D-Glycero-D-manno-heptose 7-phosphate → H+ + ADP + D-Glycero-D-manno-heptose 1,7-bisphosphate in the cytosol. ATP D glycero beta D manno heptose 7 phosphate 1 phosphotransferase (EC 2.7.1.167), encoded by unknown gene.
- H2O + D-Glycero-D-manno-heptose 1,7-bisphosphate → Phosphate + D-Glycero-D-manno-heptose 1-phosphate in the cytosol. D glycero beta D manno heptose 1 7 bisphosphate 7 phosphohydrolase (EC 3.1.3.82), encoded by unknown gene.
- ATP + D-Glycero-D-manno-heptose 1-phosphate → Diphosphate + ADP-D-glycero-D-manno-heptose in the cytosol. ATP D glycero beta D manno heptose 1 phosphate adenylyltransferase (EC 2.7.7.70), encoded by unknown gene.
- ADP-D-glycero-D-manno-heptose → ADP-L-glycero-D-manno-heptose in the cytosol. ADP D glycero D manno heptose 6 epimerase (EC 5.1.3.20), encoded by unknown gene.
- H+ + UDP-N-acetyl-D-glucosamine + (R)-3-Hydroxytetradecanoyl-[acyl-carrier protein] → UDP-3-O-(3-hydroxytetradecanoyl)-N-acetylglucosamine + ACP in the cytosol. 3 Hydroxytetradecanoly acyl carrier protein UDP N acetyl glucosamine 3 O 3 hydroxytetradecanoyltransferase (EC 2.3.1.129), encoded by Psychrobacter_glaciei_S2_bc02__testmultiplegenomes.RAST.CDS.1111 or Psychrobacter_glaciei_S2_bc02__testmultiplegenomes.RAST.CDS.2749.
- H2O + UDP-3-O-(3-hydroxytetradecanoyl)-N-acetylglucosamine ⇌ Acetate + UDP-3-O-(3-hydroxytetradecanoyl)-D-glucosamine in the cytosol. UDP 3 O 3R 3 hydroxymyristoyl N acetylglucosamine amidohydrolase (EC 3.5.1.108), encoded by Psychrobacter_glaciei_S2_bc02__testmultiplegenomes.RAST.CDS.1396.
- UDP-3-O-(3-hydroxytetradecanoyl)-D-glucosamine + (R)-3-Hydroxytetradecanoyl-[acyl-carrier protein] → UDP-2,3-bis(3-hydroxytetradecanoyl)glucosamine + ACP in the cytosol. 3R 3 hydroxymyristoyl acyl carrier protein UDP 3 O 3R 3 hydroxymyristoyl alpha D glucosamine N acetyltransferase (EC 2.3.1.191), encoded by Psychrobacter_glaciei_S2_bc02__testmultiplegenomes.RAST.CDS.1114.
- H2O + UDP-2,3-bis(3-hydroxytetradecanoyl)glucosamine → 2 H+ + UMP + 2,3-Bis(3-hydroxytetradecanoyl)-beta-D-glucosaminyl 1-phosphate in the cytosol. UDP 2 3 bis3R 3 hydroxymyristoyl alpha D glucosamine 2 3 bis3R 3 hydroxymyristoyl beta D glucosaminyl 1 phosphate phosphohydrolase (EC 3.6.1.54), encoded by Psychrobacter_glaciei_S2_bc02__testmultiplegenomes.RAST.CDS.2949.
- UDP-2,3-bis(3-hydroxytetradecanoyl)glucosamine + 2,3-Bis(3-hydroxytetradecanoyl)-beta-D-glucosaminyl 1-phosphate ⇌ UDP + Lipid A Disaccharide in the cytosol. UDP 2 3 bis3 hydroxytetradecanoylglucosamine 2 3 bis 3 hydroxytetradecanoyl alpha D glucosaminyl 1 phosphate 2 3 bis3 hydroxytetradecanoyl glucosaminyltransferase (EC 2.4.1.182), encoded by Psychrobacter_glaciei_S2_bc02__testmultiplegenomes.RAST.CDS.64.
- ATP + Lipid A Disaccharide → H+ + ADP + 2,3,2'3'-Tetrakis(beta-hydroxymyristoyl)-D-glucosaminyl-1,6-beta-D-glucosamine 1,4'-bisphosphate in the cytosol. ATP 2 3 2 3 tetrakis3 hydroxytetradecanoyl D glucosaminyl beta D 1 6 glucosaminyl alpha phosphate 4 O phosphotransferase (EC 2.7.1.130), encoded by Psychrobacter_glaciei_S2_bc02__testmultiplegenomes.RAST.CDS.751.

Genes: Psychrobacter_glaciei_S2_bc02__testmultiplegenomes.RAST.CDS.1209, Psychrobacter_glaciei_S2_bc02__testmultiplegenomes.RAST.CDS.799, Psychrobacter_glaciei_S2_bc02__testmultiplegenomes.RAST.CDS.750, Psychrobacter_glaciei_S2_bc02__testmultiplegenomes.RAST.CDS.749, Psychrobacter_glaciei_S2_bc02__testmultiplegenomes.RAST.CDS.2949, Psychrobacter_glaciei_S2_bc02__testmultiplegenomes.RAST.CDS.1396, Psychrobacter_glaciei_S2_bc02__testmultiplegenomes.RAST.CDS.64, Psychrobacter_glaciei_S2_bc02__testmultiplegenomes.RAST.CDS.751, Psychrobacter_glaciei_S2_bc02__testmultiplegenomes.RAST.CDS.1143, Psychrobacter_glaciei_S2_bc02__testmultiplegenomes.RAST.CDS.1114, Psychrobacter_glaciei_S2_bc02__testmultiplegenomes.RAST.CDS.1111, Psychrobacter_glaciei_S2_bc02__testmultiplegenomes.RAST.CDS.2749, Psychrobacter_glaciei_S2_bc02__testmultiplegenomes.RAST.CDS.2929, Psychrobacter_glaciei_S2_bc02__testmultiplegenomes.RAST.CDS.140

Subsystem: Lipopolysaccharide biosynthesis